# Pentose and glucuronate interconversions - Avibacterium paragallinarum
KEGG pathway apag00040
Organism: Avibacterium paragallinarum (Prokaryotes > Bacteria > other Gammaproteobacteria > Avibacterium)
Derived from the reference map by orthology, which does not show that the pathway is active here.
Class: Metabolism > Carbohydrate metabolism

[Reactions]
- UDP-glucose <=> UDP-glucuronate. UDP-glucose + H2O + 2 NAD+ <=> UDP-glucuronate + 2 NADH + 2 H+ (R00286, EC 1.1.1.22). Catalysed by UDPglucose 6-dehydrogenase: EIA51_08820.
- D-Xylulose <=> D-Xylulose 5-phosphate. ATP + D-Xylulose <=> ADP + D-Xylulose 5-phosphate (R01639, EC 2.7.1.17). Catalysed by xylulokinase: xylB (EIA51_00200).
- D-Glucose 1-phosphate => UDP-glucose. UTP + D-Glucose 1-phosphate <=> Diphosphate + UDP-glucose (R00289, EC 2.7.7.9). Catalysed by UTP--glucose-1-phosphate uridylyltransferase: galU (EIA51_00275).
- D-Glucuronate <=> D-Fructuronate (R01482, EC 5.3.1.12). Catalysed by glucuronate isomerase: EIA51_03830.
- D-Galacturonate <=> D-Tagaturonate (R01983, EC 5.3.1.12). Catalysed by glucuronate isomerase: EIA51_03830.
- 3-Dehydro-L-gulonate => 3-Dehydro-L-gulonate 6-phosphate. 3-Dehydro-L-gulonate + ATP <=> 3-Dehydro-L-gulonate 6-phosphate + ADP (R07127, EC 2.7.1.53). Catalysed by L-xylulokinase: EIA51_11250.
- 3-Dehydro-L-gulonate 6-phosphate => L-Xylulose 5-phosphate. 3-Dehydro-L-gulonate 6-phosphate + H+ <=> L-Xylulose 5-phosphate + CO2 (R07125, EC 4.1.1.85). Catalysed by 3-dehydro-L-gulonate-6-phosphate decarboxylase: EIA51_10105.
- L-Xylulose <=> L-Xylulose 5-phosphate. ATP + L-Xylulose <=> ADP + L-Xylulose 5-phosphate (R01901, EC 2.7.1.53). Catalysed by L-xylulokinase: EIA51_11250.
- D-Xylose <=> D-Xylulose (R01432, EC 5.3.1.5). Catalysed by xylose isomerase: xylA (EIA51_00195).
- D-Xylulose <=> D-Lyxose (R01898, EC 5.3.1.15). Catalysed by D-lyxose ketol-isomerase: EIA51_01405.
- 2-Dehydro-3-deoxy-D-gluconate <=> (4S)-4,6-Dihydroxy-2,5-dioxohexanoate. 2-Dehydro-3-deoxy-D-gluconate + NAD+ <=> (4S)-4,6-Dihydroxy-2,5-dioxohexanoate + NADH + H+ (R01542, EC 1.1.1.127). Catalysed by 2-dehydro-3-deoxy-D-gluconate 5-dehydrogenase: kduD (EIA51_03605).
- D-Ribulose 5-phosphate <=> D-Xylulose 5-phosphate (R01529, EC 5.1.3.1). Catalysed by ribulose-phosphate 3-epimerase: EIA51_01930.
- D-Arabinose <=> D-Ribulose (R01577, EC 5.3.1.3). Catalysed by L-fucose/D-arabinose isomerase: fucI (EIA51_01265).
- D-Ribulose => D-Ribulose 1-phosphate. ATP + D-Ribulose <=> ADP + D-Ribulose 1-phosphate (R12695, EC 2.7.1.51). Catalysed by L-fuculokinase: fucK (EIA51_01260).
- D-Ribulose 1-phosphate <=> Glycerone phosphate + Glycolaldehyde (R12696, EC 4.1.2.17). Catalysed by L-fuculose-phosphate aldolase: fucA (EIA51_01250).
- L-Ribulose 5-phosphate <=> L-Xylulose 5-phosphate (R03244, EC 5.1.3.22). Catalysed by L-ribulose-5-phosphate 3-epimerase: EIA51_10080, EIA51_11255.
- L-Ribulose 5-phosphate <=> D-Xylulose 5-phosphate (R05850, EC 5.1.3.4). Catalysed by L-ribulose-5-phosphate 4-epimerase: araD (EIA51_10075), araD (EIA51_11260).
